Pyridoxal phosphate biosynthesis in Bordetella petrii DSM 12804

Genome GCF_000067205.1 (Betaproteobacteria); 6 of 8 orthologous groups present.

- PdxB, 4-phosphoerythronate dehydrogenase (COG1052; EC 1.1.1.290): BPET_RS03750 (WP_012247759.1, 322 aa), BPET_RS13585 (WP_012249595.1, 317 aa)
  4-phospho-D-erythronate + NAD(+) = (R)-3-hydroxy-2-oxo-4-phosphooxybutanoate + NADH + H(+)
- dxs, Deoxyxylulose-5-phosphate synthase (COG1154; EC 2.2.1.7): BPET_RS15495 (WP_012249965.1, 627 aa)
  D-glyceraldehyde 3-phosphate + pyruvate + H(+) = 1-deoxy-D-xylulose 5-phosphate + CO2
- pdxA, 4-hydroxy-L-threonine phosphate dehydrogenase PdxA (COG1995; EC 1.1.1.262): BPET_RS10085 (WP_012248905.1, 351 aa), BPET_RS13935 (WP_012249660.1, 326 aa)
  4-(phosphooxy)-L-threonine + NAD(+) = 3-amino-2-oxopropyl phosphate + CO2 + NADH
- pdxJ, Pyridoxine 5'-phosphate synthase PdxJ (COG0854; EC 2.6.99.2): BPET_RS16525 (WP_012250161.1, 246 aa)
  3-amino-2-oxopropyl phosphate + 1-deoxy-D-xylulose 5-phosphate = pyridoxine 5'-phosphate + phosphate + 2 H2O + H(+)
- pdxK, Pyridoxal/pyridoxine/pyridoxamine kinase (COG2240; EC 2.7.1.35): BPET_RS14680 (WP_012249805.1, 278 aa)
  pyridoxal + ATP = pyridoxal 5'-phosphate + ADP + H(+)
- pdxH, Pyridoxine/pyridoxamine 5'-phosphate oxidase (COG0259; EC 1.4.3.5): BPET_RS04345 (WP_012247874.1, 210 aa)
  (1) pyridoxamine 5'-phosphate + O2 + H2O = pyridoxal 5'-phosphate + H2O2 + NH4(+). (2) pyridoxine 5'-phosphate + O2 = pyridoxal 5'-phosphate + H2O2
Not found in this genome: SNZ1 (COG0214), SNZ2 (COG0311)
